Tetrahydrofolate biosynthesis in Heliomicrobium gestii

Class: Cofactor biosynthesis. Proteins placed by automatic annotation (unreviewed entries).

Sub-pathway: 2-amino-4-hydroxy-6-hydroxymethyl-7,8-dihydropteridine diphosphate from 7,8-dihydroneopterin triphosphate
Step 4 of 4: 2-amino-4-hydroxy-6-hydroxymethyldihydropteridine diphosphokinase (EC 2.7.6.3); dihydroneopterin aldolase (EC 4.1.2.25). Genes: folK (GTO89_06930, A0A845LBS8)
  6-hydroxymethyl-7,8-dihydropterin + ATP = (7,8-dihydropterin-6-yl)methyl diphosphate + AMP + H(+) [RHEA:11412]
  7,8-dihydroneopterin = 6-hydroxymethyl-7,8-dihydropterin + glycolaldehyde [RHEA:10540]

Sub-pathway: 7,8-dihydrofolate from 2-amino-4-hydroxy-6-hydroxymethyl-7,8-dihydropteridine diphosphate and 4-aminobenzoate
Step 1 of 2: dihydropteroate synthase (EC 2.5.1.15). Genes: folP (GTO89_06935, A0A845LE98)
  (7,8-dihydropterin-6-yl)methyl diphosphate + 4-aminobenzoate = 7,8-dihydropteroate + diphosphate [RHEA:19949]
